Pathway: Ubiquinone and other terpenoid-quinone biosynthesis - Priestia koreensis
KEGG pathway pks00130
Organism: Priestia koreensis (Prokaryotes > Bacteria > Bacilli > Priestia)
Derived from the reference map by orthology, which does not show that the pathway is active here.
Class: Metabolism > Metabolism of cofactors and vitamins

Ubiquinone (UQ), also called coenzyme Q, and plastoquinone (PQ) are electron carriers in oxidative phosphorylation and photosynthesis, respectively. The quinoid nucleus of ubiquinone is derived from the shikimate pathway; 4-hydroxybenzoate is directly formed from chorismate in bacteria, while it can be formed from either chorismate or tyrosine in yeast. The following biosynthesis of terpenoid moiety involves reactions of prenylation, decarboxylation, and three hydroxylations alternating with three methylations. The order of these reactions are somewhat different between bacteria and yeast. Phylloquinone (vitamin K1), menaquinone (vitamin K2), and tocopherol (vitamin E) are fat-soluble vitamins. Phylloquinone is a compound present in all photosynthetic plants serving as a cofactor for photosystem I-mediated electron transport. Menaquinone is an obligatory component of the electron-transfer pathway in bacteria.

Menaquinone biosynthesis, chorismate (+ polyprenyl-PP) => menaquinol (module M00116, complete in this genome)
1. Chorismate <=> Isochorismate (R01717, EC 5.4.4.2). Catalysed by menaquinone-specific isochorismate synthase: IE339_21060.
2. Isochorismate => 2-Succinyl-5-enolpyruvyl-6-hydroxy-3-cyclohexene-1-carboxylate. Isochorismate + 2-Oxoglutarate <=> 2-Succinyl-5-enolpyruvyl-6-hydroxy-3-cyclohexene-1-carboxylate + CO2 (R08165, EC 2.2.1.9). Catalysed by 2-succinyl-5-enolpyruvyl-6-hydroxy-3-cyclohexene-1-carboxylate synthase: menD (IE339_21055).
3. 2-Succinyl-5-enolpyruvyl-6-hydroxy-3-cyclohexene-1-carboxylate => (1R,6R)-6-Hydroxy-2-succinylcyclohexa-2,4-diene-1-carboxylate. 2-Succinyl-5-enolpyruvyl-6-hydroxy-3-cyclohexene-1-carboxylate <=> (1R,6R)-6-Hydroxy-2-succinylcyclohexa-2,4-diene-1-carboxylate + Pyruvate (R08166, EC 4.2.99.20). Catalysed by 2-succinyl-6-hydroxy-2,4-cyclohexadiene-1-carboxylate synthase: menH (IE339_21050).
4. (1R,6R)-6-Hydroxy-2-succinylcyclohexa-2,4-diene-1-carboxylate => 2-Succinylbenzoate. 2-Succinylbenzoate + H2O <=> (1R,6R)-6-Hydroxy-2-succinylcyclohexa-2,4-diene-1-carboxylate (R04031, EC 4.2.1.113). Catalysed by o-succinylbenzoate synthase: menC (IE339_21035).
5. 2-Succinylbenzoate => 2-Succinylbenzoyl-CoA. ATP + 2-Succinylbenzoate + CoA <=> AMP + Diphosphate + 2-Succinylbenzoyl-CoA (R04030, EC 6.2.1.26). Catalysed by o-succinylbenzoate---CoA ligase: IE339_21040.
6. 2-Succinylbenzoyl-CoA <=> 1,4-Dihydroxy-2-naphthoyl-CoA. 2-Succinylbenzoyl-CoA <=> 1,4-Dihydroxy-2-naphthoyl-CoA + H2O (R07263, EC 4.1.3.36). Catalysed by naphthoate synthase: menB (IE339_21045).
7. 1,4-Dihydroxy-2-naphthoyl-CoA => 1,4-Dihydroxy-2-naphthoate. 1,4-Dihydroxy-2-naphthoyl-CoA + H2O <=> 1,4-Dihydroxy-2-naphthoate + CoA (R07262, EC 3.1.2.28). Catalysed by 1,4-dihydroxy-2-naphthoyl-CoA hydrolase: IE339_21395.
8. 1,4-Dihydroxy-2-naphthoate + all-trans-Polyprenyl diphosphate => Demethylmenaquinol. all-trans-Polyprenyl diphosphate + 1,4-Dihydroxy-2-naphthoate <=> Demethylmenaquinol + Diphosphate + CO2 (R10757, EC 2.5.1.74). Catalysed by 1,4-dihydroxy-2-naphthoate polyprenyltransferase: IE339_15305.
9. Demethylmenaquinol => Menaquinol. Demethylmenaquinol + S-Adenosyl-L-methionine <=> Menaquinol + S-Adenosyl-L-homocysteine (R09736, EC 2.1.1.163). Catalysed by demethylmenaquinone methyltransferase / 2-methoxy-6-polyprenyl-1,4-benzoquinol methylase: IE339_17925.

Further reactions
- 2-Methoxy-6-all-trans-polyprenyl-1,4-benzoquinol => 5-Methoxy-2-methyl-3-(all-trans-polyprenyl)benzene-1,4-diol. S-Adenosyl-L-methionine + 2-Methoxy-6-all-trans-polyprenyl-1,4-benzoquinol <=> S-Adenosyl-L-homocysteine + 5-Methoxy-2-methyl-3-(all-trans-polyprenyl)benzene-1,4-diol (R09737, EC 2.1.1.201). Catalysed by demethylmenaquinone methyltransferase / 2-methoxy-6-polyprenyl-1,4-benzoquinol methylase: IE339_17925.
- Phylloquinone => Phylloquinol. Phylloquinone + NADH + H+ <=> Phylloquinol + NAD+ (R03816, EC 1.6.5.2). Catalysed by NAD(P)H dehydrogenase (quinone): IE339_12005.
- Menaquinone => Menaquinol. Menaquinone + H+ + NADH <=> Menaquinol + NAD+ (R02964, EC 1.6.5.2). Catalysed by NAD(P)H dehydrogenase (quinone): IE339_12005.
- 2-Polyprenyl-6-methoxy-1,4-benzoquinone + S-Adenosyl-L-methionine <=> 2-Polyprenyl-3-methyl-6-methoxy-1,4-benzoquinone + S-Adenosyl-L-homocysteine (R08774). Catalysed by demethylmenaquinone methyltransferase / 2-methoxy-6-polyprenyl-1,4-benzoquinol methylase: IE339_17925.

Modules complete in this genome
- Menaquinone biosynthesis, chorismate (+ polyprenyl-PP) => menaquinol (M00116)
